# Glycine, serine and threonine metabolism - Baekduia soli
KEGG pathway bsol00260
Organism: Baekduia soli (Prokaryotes > Bacteria > Actinomycetota > Baekduia)
Derived from the reference map by orthology, which does not show that the pathway is active here.
Class: Metabolism > Amino acid metabolism

Threonine biosynthesis, aspartate => homoserine => threonine (module M00018, complete in this genome):
Step 1: L-Aspartate => 4-Phospho-L-aspartate. ATP + L-Aspartate <=> ADP + 4-Phospho-L-aspartate (R00480, EC 2.7.2.4). Catalysed by aspartate kinase: FSW04_07600.
Step 2: 4-Phospho-L-aspartate => L-Aspartate 4-semialdehyde. L-Aspartate 4-semialdehyde + Orthophosphate + NADP+ <=> 4-Phospho-L-aspartate + NADPH + H+ (R02291, EC 1.2.1.11). Catalysed by aspartate-semialdehyde dehydrogenase: FSW04_07605.
Step 3: L-Aspartate 4-semialdehyde <=> L-Homoserine. L-Homoserine + NAD+ <=> L-Aspartate 4-semialdehyde + NADH + H+ (R01773, EC 1.1.1.3). Catalysed by homoserine dehydrogenase: FSW04_22280. Alternatively: L-Homoserine + NADP+ <=> L-Aspartate 4-semialdehyde + NADPH + H+ (R01775, EC 1.1.1.3). Catalysed by homoserine dehydrogenase: FSW04_22280.
Step 4: L-Homoserine => O-Phospho-L-homoserine. ATP + L-Homoserine <=> ADP + O-Phospho-L-homoserine (R01771, EC 2.7.1.39). Catalysed by homoserine kinase: thrB (FSW04_22270).
Step 5: O-Phospho-L-homoserine => L-Threonine. O-Phospho-L-homoserine + H2O <=> L-Threonine + Orthophosphate (R01466, EC 4.2.3.1). Catalysed by threonine synthase: FSW04_15870, FSW04_22275.

Glycine cleavage system (module M00621, complete in this genome):
Step 1: Glycine + Lipoylprotein <=> [Protein]-S8-aminomethyldihydrolipoyllysine + CO2 (R03425, EC 1.4.4.2). Catalysed by glycine cleavage system P protein (glycine dehydrogenase) subunit 1: FSW04_14215; glycine cleavage system P protein (glycine dehydrogenase) subunit 2: FSW04_14220.
Step 2: [Protein]-S8-aminomethyldihydrolipoyllysine + Tetrahydrofolate <=> Dihydrolipoylprotein + 5,10-Methylenetetrahydrofolate + Ammonia (R04125, EC 2.1.2.10). Catalysed by glycine cleavage system T protein (aminomethyltransferase): gcvT (FSW04_14205).
Step 3: Dihydrolipoylprotein => Lipoylprotein. Dihydrolipoylprotein + NAD+ <=> Lipoylprotein + NADH + H+ (R03815, EC 1.8.1.4). Catalysed by dihydrolipoyl dehydrogenase: lpdA (FSW04_07090), lpdA (FSW04_04665).
Step 4: From the substrate of step 2: Glycine + Tetrahydrofolate => Ammonia + 5,10-Methylenetetrahydrofolate. Glycine + Tetrahydrofolate + NAD+ <=> 5,10-Methylenetetrahydrofolate + Ammonia + CO2 + NADH + H+ (R01221, EC 1.4.1.27). Catalysed by glycine cleavage system P protein (glycine dehydrogenase) subunit 1: FSW04_14215; glycine cleavage system P protein (glycine dehydrogenase) subunit 2: FSW04_14220; dihydrolipoyl dehydrogenase: lpdA; glycine cleavage system T protein (aminomethyltransferase): gcvT; glycine cleavage system H protein: gcvH (FSW04_14210).

Cysteine biosynthesis, homocysteine + serine => cysteine (module M00338, complete in this genome):
Step 1: L-Serine + L-Homocysteine => L-Cystathionine. L-Serine + L-Homocysteine <=> L-Cystathionine + H2O (R01290, EC 4.2.1.22). Catalysed by cystathionine beta-synthase: FSW04_02795.
Step 2: L-Cystathionine <=> L-Cysteine. L-Cystathionine + H2O <=> L-Cysteine + Ammonia + 2-Oxobutanoate (R01001, EC 4.4.1.1). Catalysed by cystathionine gamma-lyase: FSW04_22745.

Serine biosynthesis, glycerate-3P => serine (module M00020, partly present):
Step 1: 3-Phospho-D-glycerate <=> 3-Phosphonooxypyruvate. 3-Phospho-D-glycerate + NAD+ <=> 3-Phosphonooxypyruvate + NADH + H+ (R01513, EC 1.1.1.95). Catalysed by D-3-phosphoglycerate dehydrogenase / 2-oxoglutarate reductase: FSW04_19355, FSW04_15690, FSW04_24540.
Step 2: 3-Phosphonooxypyruvate <=> O-Phospho-L-serine. O-Phospho-L-serine + 2-Oxoglutarate <=> 3-Phosphonooxypyruvate + L-Glutamate (R04173, EC 2.6.1.52). Catalysed by phosphoserine aminotransferase: FSW04_15685.
Step 3: O-Phospho-L-serine => L-Serine. Reaction R00582. No gene is listed for this step.

Further reactions:
* Glycine <=> L-Serine. 5,10-Methylenetetrahydrofolate + Glycine + H2O <=> Tetrahydrofolate + L-Serine (R00945, EC 2.1.2.1). Catalysed by glycine hydroxymethyltransferase: FSW04_09105.
* L-Serine => Pyruvate. L-Serine <=> Pyruvate + Ammonia (R00220, EC 4.3.1.19). Catalysed by threonine dehydratase: ilvA (FSW04_02070), FSW04_11030.
* L-Threonine <=> Glycine. L-Threonine <=> Glycine + Acetaldehyde (R00751, EC 4.1.2.48). Catalysed by threonine aldolase: FSW04_10690.
* Aminoacetone => Methylglyoxal. Aminoacetone + H2O + Oxygen <=> Methylglyoxal + Ammonia + Hydrogen peroxide (R02529, EC 1.4.3.4). Catalysed by monoamine oxidase: FSW04_22100.
* Glycine <=> L-Allothreonine. L-Allothreonine <=> Glycine + Acetaldehyde (R06171, EC 4.1.2.48). Catalysed by threonine aldolase: FSW04_10690.
* L-Threonine => 2-Oxobutanoate. L-Threonine <=> 2-Oxobutanoate + Ammonia (R00996, EC 4.3.1.19). Catalysed by threonine dehydratase: ilvA, FSW04_11030.
* L-Serine <=> D-Serine (R00589, EC 5.1.1.10). Catalysed by amino-acid racemase: FSW04_09425.
* L-Serine => L-Cysteine. L-Serine + Hydrogen sulfide <=> L-Cysteine + H2O (R00891, EC 4.2.1.22). Catalysed by cystathionine beta-synthase: FSW04_02795.
* L-Serine => L-Tryptophan. L-Serine + Indoleglycerol phosphate <=> L-Tryptophan + D-Glyceraldehyde 3-phosphate + H2O (R02722, EC 4.2.1.20). Catalysed by tryptophan synthase alpha chain: FSW04_19925; tryptophan synthase beta chain: trpB (FSW04_19935); tryptophan synthase beta chain: FSW04_24830.
* D-Glycerate <=> Hydroxypyruvate. D-Glycerate + NAD+ <=> Hydroxypyruvate + NADH + H+ (R01388, EC 1.1.1.29). Catalysed by glycerate dehydrogenase: FSW04_07285.
* D-Glycerate => 2-Phospho-D-glycerate. D-Glycerate + ATP <=> 2-Phospho-D-glycerate + ADP (R08572, EC 2.7.1.165). Catalysed by glycerate 2-kinase: FSW04_01165.
* 2-Phospho-D-glycerate <=> 3-Phospho-D-glycerate (R01518, EC 5.4.2.11, 5.4.2.12). Catalysed by 2,3-bisphosphoglycerate-independent phosphoglycerate mutase: FSW04_10020; 2,3-bisphosphoglycerate-dependent phosphoglycerate mutase: FSW04_04290, FSW04_11205; 2,3-bisphosphoglycerate-independent phosphoglycerate mutase: FSW04_05135.

Modules complete in this genome:
* Cysteine biosynthesis, homocysteine + serine => cysteine (M00338)
* Threonine biosynthesis, aspartate => homoserine => threonine (M00018)
* Glycine cleavage system (M00621)
